# Porphyrin metabolism - Rhizobium sophoriradicis CC511
KEGG pathway rsop00860
Organism: Rhizobium sophoriradicis CC511 (Prokaryotes > Bacteria > Alphaproteobacteria > Hyphomicrobiales)
Genes are placed on KEGG's reference pathway by orthology. The organism may not use every step.
Only part of this genome's gene assignments is listed here.
Class: Metabolism > Metabolism of cofactors and vitamins

[Heme biosynthesis, plants and bacteria, glutamate => heme (module M00121, partly present)]
Step 1: L-Glutamate => L-Glutamyl-tRNA(Glu). tRNA(Glu) + L-Glutamate + ATP <=> L-Glutamyl-tRNA(Glu) + Diphosphate + AMP (R05578, EC 6.1.1.17). Catalysed by glutamyl-tRNA synthetase: gltX (N2597_17805).
Step 2: L-Glutamyl-tRNA(Glu) => (S)-4-Amino-5-oxopentanoate. Reaction R04109.
Step 3: (S)-4-Amino-5-oxopentanoate => 5-Aminolevulinate. Reaction R02272.
Step 4: 5-Aminolevulinate => Porphobilinogen. 2 5-Aminolevulinate <=> Porphobilinogen + 2 H2O (R00036, EC 4.2.1.24). Catalysed by porphobilinogen synthase: hemB (N2597_05920).
Step 5: Porphobilinogen => Hydroxymethylbilane. 4 Porphobilinogen + H2O <=> Hydroxymethylbilane + 4 Ammonia (R00084, EC 2.5.1.61). Catalysed by hydroxymethylbilane synthase: hemC (N2597_19020).
Step 6: Hydroxymethylbilane => Uroporphyrinogen III. Reaction R03165.
Step 7: Uroporphyrinogen III => Coproporphyrinogen III. Uroporphyrinogen III <=> Coproporphyrinogen III + 4 CO2 (R03197, EC 4.1.1.37). Catalysed by uroporphyrinogen decarboxylase: hemE (N2597_20175).
Step 8: Coproporphyrinogen III => Protoporphyrinogen IX. Coproporphyrinogen III + Oxygen <=> Protoporphyrinogen IX + 2 CO2 + 2 H2O (R03220, EC 1.3.3.3). Catalysed by coproporphyrinogen III oxidase: hemF (N2597_14340). Alternatively: Coproporphyrinogen III + 2 S-Adenosyl-L-methionine <=> Protoporphyrinogen IX + 2 CO2 + 2 L-Methionine + 2 5'-Deoxyadenosine (R06895, EC 1.3.98.3). Catalysed by oxygen-independent coproporphyrinogen III oxidase: hemN (N2597_32235), hemN (N2597_32425).
Step 9: Protoporphyrinogen IX => Protoporphyrin. Reaction R03222 or R09489 or R12605.
Step 10: Protoporphyrin => Heme. Reaction R00310.

[Siroheme biosynthesis, glutamyl-tRNA => siroheme (module M00846, partly present)]
Step 1: L-Glutamyl-tRNA(Glu) => (S)-4-Amino-5-oxopentanoate. Reaction R04109.
Step 2: (S)-4-Amino-5-oxopentanoate => 5-Aminolevulinate. Reaction R02272.
Step 3: 5-Aminolevulinate => Porphobilinogen. Reaction R00036 (hemB), as in step 4 of module M00121.
Step 4: Porphobilinogen => Hydroxymethylbilane. Reaction R00084 (hemC), as in step 5 of module M00121.
Step 5: Hydroxymethylbilane => Uroporphyrinogen III. Reaction R03165.
Step 6: Uroporphyrinogen III => Precorrin 2. 2 S-Adenosyl-L-methionine + Uroporphyrinogen III <=> 2 S-Adenosyl-L-homocysteine + Precorrin 2 (R03194, EC 2.1.1.107). Catalysed by uroporphyrin-III C-methyltransferase / precorrin-2 dehydrogenase / sirohydrochlorin ferrochelatase: cysG (N2597_08710).
Step 7: Precorrin 2 => Sirohydrochlorin. Precorrin 2 + NAD+ <=> Sirohydrochlorin + NADH + H+ (R03947, EC 1.3.1.76). Catalysed by uroporphyrin-III C-methyltransferase / precorrin-2 dehydrogenase / sirohydrochlorin ferrochelatase: cysG.
Step 8: Sirohydrochlorin => Siroheme. Siroheme + 2 H+ <=> Fe2+ + Sirohydrochlorin (R02864, EC 4.99.1.4). Catalysed by uroporphyrin-III C-methyltransferase / precorrin-2 dehydrogenase / sirohydrochlorin ferrochelatase: cysG.

[Further reactions]
Cobalt-precorrin 4 => Cobalt-precorrin 5A. Cobalt-precorrin 4 + S-Adenosyl-L-methionine <=> Cobalt-precorrin 5A + S-Adenosyl-L-homocysteine (R05810, EC 2.1.1.271). Catalysed by precorrin-4/cobalt-precorrin-4 C11-methyltransferase: cobM (N2597_30735).
Cobalt-dihydro-precorrin 6 => Cobalt-precorrin 7. Cobalt-dihydro-precorrin 6 + S-Adenosyl-L-methionine <=> Cobalt-precorrin 7 + S-Adenosyl-L-homocysteine + CO2 (R07774, EC 2.1.1.196). Catalysed by precorrin-6B C5,15-methyltransferase / cobalt-precorrin-6B C5,C15-methyltransferase: cbiE (N2597_30740).
Cobalt-precorrin 7 => Cobalt-precorrin 8. Cobalt-precorrin 7 + S-Adenosyl-L-methionine <=> Cobalt-precorrin 8 + S-Adenosyl-L-homocysteine (R07775, EC 2.1.1.289). Catalysed by precorrin-6B C5,15-methyltransferase / cobalt-precorrin-6B C5,C15-methyltransferase: cbiE.
Precorrin 4 => Precorrin 5. S-Adenosyl-L-methionine + Precorrin 4 <=> S-Adenosyl-L-homocysteine + Precorrin 5 (R05181, EC 2.1.1.133). Catalysed by precorrin-4/cobalt-precorrin-4 C11-methyltransferase: cobM.
Precorrin 5 => Precorrin 6X. Precorrin 6X + Acetate + S-Adenosyl-L-homocysteine <=> Precorrin 5 + S-Adenosyl-L-methionine + H2O (R05219, EC 2.1.1.152). Catalysed by precorrin-6A synthase: cobF (N2597_30770).
Precorrin 6Y => Precorrin 8X. 2 S-Adenosyl-L-methionine + Precorrin 6Y <=> 2 S-Adenosyl-L-homocysteine + Precorrin 8X + CO2 (R05149, EC 2.1.1.132). Catalysed by precorrin-6B C5,15-methyltransferase / cobalt-precorrin-6B C5,C15-methyltransferase: cbiE.
Hydrogenobyrinate a,c diamide => Cob(II)yrinate a,c diamide. Hydrogenobyrinate a,c diamide + Cobalt ion + ATP + H2O <=> Cob(II)yrinate a,c diamide + Orthophosphate + ADP + H+ (R05227, EC 6.6.1.2). Catalysed by cobaltochelatase CobT: cobT (N2597_18550).
Adenosyl cobinamide => Adenosyl cobinamide phosphate. Adenosyl cobinamide + ATP <=> Adenosyl cobinamide phosphate + ADP (R05221, EC 2.7.1.156). Catalysed by adenosylcobinamide kinase / adenosylcobinamide-phosphate guanylyltransferase: cobU (N2597_11110).
Adenosyl cobinamide => Adenosyl cobinamide phosphate. Adenosyl cobinamide + GTP <=> Adenosyl cobinamide phosphate + GDP (R06558, EC 2.7.1.156). Catalysed by adenosylcobinamide kinase / adenosylcobinamide-phosphate guanylyltransferase: cobU.
Adenosyl cobinamide phosphate => Adenosine-GDP-cobinamide. Adenosyl cobinamide phosphate + GTP <=> Adenosine-GDP-cobinamide + Diphosphate (R05222, EC 2.7.7.62). Catalysed by adenosylcobinamide kinase / adenosylcobinamide-phosphate guanylyltransferase: cobU.
Glycine => 5-Aminolevulinate. Succinyl-CoA + Glycine <=> 5-Aminolevulinate + CoA + CO2 (R00830, EC 2.3.1.37). Catalysed by 5-aminolevulinate synthase: hemA (N2597_18715).
Uroporphyrinogen I => Coproporphyrinogen I. Uroporphyrinogen I <=> Coproporphyrinogen I + 4 CO2 (R04972, EC 4.1.1.37). Catalysed by uroporphyrinogen decarboxylase: hemE.
